Gut microbiome atlas model msp_0094: Porphyrin and chlorophyll metabolism
Organism: unclassified Roseburia (metagenomic species pangenome msp_0094)
39 reactions.
The model file names no subsystems; reactions are grouped by the subsystem or pathway that their identifiers have in BiGG, VMH, KEGG or MetaCyc, so a group may be only a fragment of its pathway.

1. 5-Aminolevulinate hydro-lyase(adding 5-aminolevulinate and (rxn00029), EC 4.2.1.24
   2 5-Aminolevulinate => 2 H2O + H+ + Porphobilinogen  (cytosol)

2. Porphobilinogen ammonia-lyase (polymerizing) (rxn00060), EC 2.5.1.61, 4.3.1.8
   H2O + 4 Porphobilinogen => 4 NH3 + Hydroxymethylbilane  (cytosol)

3. Hydroxymethylbilane hydro-lyase(cyclizing) (rxn02264), EC 4.2.1.75
   Hydroxymethylbilane <=> H2O + UroporphyrinogenIII  (cytosol)

4. S-Adenosyl-L-methionine:uroporphyrin-III C-methyltransferase (rxn02287), EC 2.1.1.107
   2 S-Adenosyl-L-methionine + UroporphyrinogenIII <=> 2 S-Adenosyl-homocysteine + 2 H+ + Precorrin 2  (cytosol)

5. S-Adenosyl-L-methionine:precorrin-4 C20-methyltransferase (rxn02775), EC 2.1.1.130
   S-Adenosyl-L-methionine + H+ + Precorrin 2 <=> S-Adenosyl-homocysteine + Precorrin 3A  (cytosol)

6. S-Adenosyl-L-methionine:1-precorrin-6Y C5,15-methyltransferase (rxn03491), EC 2.1.1.132
   2 S-Adenosyl-L-methionine + Precorrin 6B <=> CO2 + 2 S-Adenosyl-homocysteine + 2 H+ + Precorrin 8  (cytosol)

7. S-Adenosyl-L-methionine:precorrin-3B C17-methyltransferase (rxn03513), EC 2.1.1.131
   S-Adenosyl-L-methionine + Precorrin 3B <=> S-Adenosyl-homocysteine + 2 H+ + Precorrin 4  (cytosol)

8. S-adenosyl-L-methionine:precorrin-4 C11 methyltransferase (rxn03514), EC 2.1.1.133
   S-Adenosyl-L-methionine + Precorrin 4 <=> S-Adenosyl-homocysteine + H+ + Precorrin 5  (cytosol)

9. precorrin-3B C17-methyltransferase (rxn04047), EC 2.1.1.131
   S-Adenosyl-L-methionine + Cobalt-precorrin 3 <=> S-Adenosyl-homocysteine + H+ + Cobalt-precorrin 4  (cytosol)

10. cobalt-precorrin-4 methyltransferase (rxn04048), EC 2.1.1.133
   S-Adenosyl-L-methionine + Cobalt-precorrin 4 <=> S-Adenosyl-homocysteine + Cobalt-precorrin 5  (cytosol)

11. rxn07587, EC 2.1.1.195
   S-Adenosyl-homocysteine + H+ + Cobalt-precorrin 6 => S-Adenosyl-L-methionine + Cobalt-precorrin 5B  (cytosol)

12. coproporphyrinogen-III:S-adenosyl-L-methionine (rxn04704), EC 1.3.99.22
   2 S-Adenosyl-L-methionine + CoproporphyrinogenIII <=> 2 CO2 + 2 L-Methionine + ProtoporphyrinogenIX + 2 5'-Deoxyadenosine  (cytosol)

13. S-adenosyl-L-methionine:cobalt-factor-II C20-methyltransferase (rxn14270), EC 2.1.1.151
   S-Adenosyl-L-methionine + Cobalt-precorrin 2 <=> S-Adenosyl-homocysteine + Cobalt-factor III  (cytosol)

14. rxn07586, EC 3.7.1.12
   H+ + Acetaldehyde + Cobalt-precorrin 5B => H2O + Cobalt-precorrin 5  (cytosol)

15. Precorrin 8X 11,12-methylmutase (rxn03512), EC 5.4.1.2
   H+ + Precorrin 8 <=> Hydrogenobyrinate  (cytosol)

16. rxn06887, EC 6.3.5.9
   2 H2O + 2 ATP + 2 L-Glutamine + Hydrogenobyrinate <=> 2 ADP + 2 Phosphate + 2 L-Glutamate + 2 H+ + Hydrogenobyrinate diamide  (cytosol)

17. adenosylcobyric acid synthase (glutamine-hydrolysing) (rxn03540), EC 6.3.5.10
   4 H2O + 4 ATP + 4 L-Glutamine + Adenosyl cobyrinate diamide <=> 4 ADP + 4 Phosphate + 4 L-Glutamate + 4 H+ + Adenosylcobyric acid  (cytosol)

18. L-Glutamate:tRNA(Glu) ligase (AMP-forming) (rxn06937), EC 6.1.1.17, 6.1.1.24
   ATP + L-Glutamate + H+ + tRNA-Glu => PPi + AMP + L-Glutamyl-tRNA-Glu  (cytosol)

19. L-glutamate-semialdehyde: NADP+ (rxn06591), EC 1.2.1.70
   NADPH + H+ + L-Glutamyl-tRNA-Glu <=> NADP + L-Glutamate1-semialdehyde + tRNA-Glu  (cytosol)

20. (S)-4-Amino-5-oxopentanoate 4,5-aminomutase (rxn01629), EC 5.4.3.8
   5-Aminolevulinate <=> L-Glutamate1-semialdehyde  (cytosol)

21. rxn06979, EC 6.3.1.-
   2 H2O + 2 ATP + 2 L-Glutamine + Cobyrinate <=> 2 ADP + 2 Phosphate + 2 L-Glutamate + 2 H+ + Cob(II)yrinate diamide  (cytosol)

22. adenosylcobyric acid:(R)-1-aminopropan-2-yl phosphate ligase (rxn04384), EC 6.3.1.10
   ATP + (R)-1-Aminopropan-2-yl phosphate + Adenosylcobyric acid <=> ADP + Phosphate + 2 H+ + Adenosyl cobinamide phosphate  (cytosol)

23. Adenosyl cobinamide kinase (rxn03536), EC 2.7.1.156
   ADP + H+ + Adenosyl cobinamide phosphate => ATP + Adenosyl cobinamide  (cytosol)

24. adenosylcobyric acid:(R)-1-aminopropan-2-ol ligase (ADP-forming) (rxn05054), EC 6.3.1.10
   ADP + Phosphate + H+ + Adenosyl cobinamide => ATP + 1-Aminopropan-2-ol + Adenosylcobyric acid  (cytosol)

25. Adenosyl cobinamide phosphate guanyltransferase (rxn03537), EC 2.7.7.62
   GTP + H+ + Adenosyl cobinamide phosphate <=> PPi + Adenosylcobinamide-GDP  (cytosol)

26. Adenosylcobalamin 5'-phosphate synthase (rxn03538), EC 2.7.8.26
   alpha-Ribazole + Adenosylcobinamide-GDP <=> GMP + Calomide  (cytosol)

27. rxn04413, EC 2.7.1.156
   GDP + H+ + Adenosyl cobinamide phosphate => GTP + Adenosyl cobinamide  (cytosol)

28. Uroporphyrinogen-III carboxy-lyase (rxn02288), EC 4.1.1.37
   4 H+ + UroporphyrinogenIII <=> 4 CO2 + CoproporphyrinogenIII  (cytosol)

29. S-Adenosyl-L-methionine:uroporphyrin-III C-methyltransferase (rxn02056), EC 4.99.1.4
   2 H+ + Siroheme => Sirohydrochlorin + Fe2+  (cytosol)

30. S-Adenosyl-L-methionine:uroporphyrin-III C-methyltransferase (rxn02774), EC 1.3.1.76, 2.1.1.107
   NADH + H+ + Sirohydrochlorin => NAD + Precorrin 2  (cytosol)

31. Protoporphyrin ferro-lyase (rxn00224), EC 4.99.1.1
   Protoporphyrin + Fe2+ => Heme + 2 H+  (cytosol)

32. Nicotinate-nucleotide:dimethylbenzimidazole (rxn02897), EC 2.4.2.21
   Nicotinate ribonucleotide + Dimethylbenzimidazole <=> H+ + Niacin + alpha-Ribazole 5'-phosphate  (cytosol)

33. alpha-ribazole 5-phosphate phosphatase (rxn03150), EC 3.1.3.73
   H2O + alpha-Ribazole 5'-phosphate => Phosphate + H+ + alpha-Ribazole  (cytosol)

34. Uroporphyrinogen I carboxy-lyase (rxn03384), EC 4.1.1.37
   4 H+ + UroporphyrinogenI <=> 4 CO2 + CoproporphyrinogenI  (cytosol)

35. precorrin-6Y:NADP+ oxidoreductase (rxn03492), EC 1.3.1.54
   NADP + Precorrin 6B <=> NADPH + H+ + Precorrin 6A  (cytosol)

36. sirohydrochlorin cobalt-lyase (rxn04045), EC 4.99.1.3
   Cobalt-precorrin 2 => 2 H+ + Co2+ + Sirohydrochlorin  (cytosol)

37. precorrin-6A reductase (rxn04050), EC 1.3.1.54
   NADPH + H+ + Cobalt-precorrin 6 <=> NADP + Cobalt-precorrin 6B  (cytosol)

38. precorrin-8X methylmutase (rxn04052), EC 5.4.1.2
   Cobalt-precorrin 8 <=> Cobyrinate  (cytosol)

39. L-threonine-O-3-phosphate carboxy-lyase (rxn04385), EC 4.1.1.81
   H+ + L-Threonine phosphate => CO2 + (R)-1-Aminopropan-2-yl phosphate  (cytosol)